Organism: Sulfurirhabdus autotrophica. Proteins placed by automatic annotation (unreviewed entries).

Member: glycerol-3-phosphate dehydrogenase [NAD(P)(+)] (EC 1.1.1.94); glycerol-3-phosphate dehydrogenase (NAD(+)) (EC 1.1.1.8). Genes: gpsA (EDC63_11096, A0A4R3Y148)
  sn-glycerol 3-phosphate + NAD(+) = dihydroxyacetone phosphate + NADH + H(+) [RHEA:11092]
  sn-glycerol 3-phosphate + NADP(+) = dihydroxyacetone phosphate + NADPH + H(+) [RHEA:11096]

Pathway: glycerophospholipid metabolism (membrane lipid metabolism) in Sulfurirhabdus autotrophica.
